Organism: Cricetulus griseus. Proteins placed by automatic annotation (unreviewed entries).

Other members. Genes: PC (G4Y371)

Pathway: gluconeogenesis (carbohydrate biosynthesis) in Cricetulus griseus.
